TRNA-queuosine biosynthesis in Iodobacter fluviatilis

Class: tRNA modification. Proteins placed by automatic annotation (unreviewed entries).

Member: preQ1 synthase (EC 1.7.1.13). Genes: queF (C1H71_00755, A0A7G3G4A5)
  7-aminomethyl-7-carbaguanine + 2 NADP(+) = 7-cyano-7-carbaguanine + 2 NADPH + 3 H(+) [RHEA:13409]
Member: tRNA-guanosine(34) preQ1 transglycosylase (EC 2.4.2.29). Genes: tgt (C1H71_12645, A0A7G3GFF2)
  7-aminomethyl-7-carbaguanine + guanosine(34) in tRNA = 7-aminomethyl-7-carbaguanosine(34) in tRNA + guanine [RHEA:24104]
Member: epoxyqueuosine reductase (EC 1.17.99.6). Genes: queG (C1H71_02755, A0A7G3GEP7)
  epoxyqueuosine(34) in tRNA + AH2 = queuosine(34) in tRNA + A + H2O [RHEA:32159]
